A KEGG organism pathway
Organism: Ponticoccus alexandrii (Prokaryotes > Bacteria > Alphaproteobacteria > Ponticoccus)
Genes are placed on KEGG's reference pathway by orthology. The organism may not use every step.

[Reaction sequence 1]
Step 1: Nitrate <=> Nitrite. Nitrite + Acceptor + H2O <=> Nitrate + Reduced acceptor (R00798, EC 1.7.99.-). Catalysed by assimilatory nitrate reductase catalytic subunit: GQA70_21185.
Step 2: Nitrite => Ammonia. Ammonia + 3 NAD+ + 2 H2O <=> Nitrite + 3 NADH + 3 H+ (R00787, EC 1.7.1.4). Catalysed by nitrite reductase [NAD(P)H] small subunit: nirD (GQA70_21190); nitrite reductase [NAD(P)H] large subunit: GQA70_21195. Alternatively: Ammonia + 3 NADP+ + 2 H2O <=> Nitrite + 3 NADPH + 3 H+ (R00789, EC 1.7.1.4). Catalysed by nitrite reductase [NAD(P)H] small subunit: nirD; nitrite reductase [NAD(P)H] large subunit: GQA70_21195.

[Further reactions]
* Ammonia => L-Glutamine. ATP + L-Glutamate + Ammonia <=> ADP + Orthophosphate + L-Glutamine (R00253, EC 6.3.1.2). Catalysed by glutamine synthetase: glnA (GQA70_07185), GQA70_12950, GQA70_12960, GQA70_14490.
* L-Glutamate <=> Ammonia. L-Glutamate + NAD+ + H2O <=> 2-Oxoglutarate + Ammonia + NADH + H+ (R00243, EC 1.4.1.3). Catalysed by glutamate dehydrogenase (NAD(P)+): GQA70_14080.
* L-Glutamate <=> Ammonia. L-Glutamate + NADP+ + H2O <=> 2-Oxoglutarate + Ammonia + NADPH + H+ (R00248, EC 1.4.1.13, 1.4.1.3). Catalysed by glutamate dehydrogenase (NAD(P)+): GQA70_14080; glutamate synthase (NADPH) large chain: gltB (GQA70_03410); glutamate synthase (NADPH) small chain: GQA70_03390.
* L-Glutamine => L-Glutamate. 2 L-Glutamate + NADP+ <=> L-Glutamine + 2-Oxoglutarate + NADPH + H+ (R00114, EC 1.4.1.13). Catalysed by glutamate synthase (NADPH) large chain: gltB; glutamate synthase (NADPH) small chain: GQA70_03390.
* CO2 => HCO3-. HCO3- + H+ <=> CO2 + H2O (R10092, EC 4.2.1.1). Catalysed by carbonic anhydrase: GQA70_01665.

[Other genes on the map]
* GQA70_21215: ABC transporter substrate-binding protein [K15576]
* GQA70_21210: ABC transporter permease subunit [K15577]
* GQA70_21205: ATP-binding cassette domain-containing protein [K15578; EC 7.3.2.4]

The pathway described above: Nitrogen metabolism - Ponticoccus alexandrii
KEGG pathway palx00910
Class: Metabolism > Energy metabolism

[Modules complete in this genome]
* Assimilatory nitrate reduction, nitrate => ammonia (M00531)
